Type V secretion system in Ralstonia pseudosolanacearum GMI1000

Genome GCF_000009125.1 (Betaproteobacteria); 3 of 4 orthologous groups present.

- FhaC, Two-partner (type Vb) secretion system  protein, HlyB/FhaC/ShlB/HecB family (COG2831): RS_RS04425 (WP_011000840.1, 590 aa), RS_RS08980 (WP_011001717.1, 564 aa), RS_RS15975 (WP_011003070.1, 583 aa), RS_RS19775 (WP_011003851.1, 590 aa), RS_RS22305 (WP_011004364.1, 578 aa), RS_RS22405 (WP_011004384.1, 557 aa), RS_RS24090 (WP_043876886.1, 571 aa), RS_RS24520 (WP_011004782.1, 583 aa)
- TamB, Autotransporter translocation and assembly protein TamB (COG2911): RS_RS11965 (WP_011002306.1, 1299 aa)
- Hia, Type Vc autotransporter adhesin, Ata/Hia family (COG5295): RS_RS24885 (WP_242413411.1, 1198 aa)
Not found in this genome: EstA (COG5571)
